A KEGG organism pathway
Organism: Bradyrhizobium japonicum E109 (Prokaryotes > Bacteria > Alphaproteobacteria > Bradyrhizobium)
Genes are placed on KEGG's reference pathway by orthology. The organism may not use every step.

Reactions:
- (5S,6S)-6-Amino-5-hydroxycyclohexa-1,3-diene-1-carboxylate <=> (1R,6S)-6-Amino-5-oxocyclohex-2-ene-1-carboxylate (R09707, EC 5.3.3.17). Catalysed by trans-2,3-dihydro-3-hydroxyanthranilate isomerase: RN69_19860.
- 5-Methylphenazine-1-carboxylate => Pyocyanine. 5-Methylphenazine-1-carboxylate + NADH + Oxygen <=> Pyocyanine + NAD+ + CO2 + H2O (R11346, EC 1.14.13.218). Catalysed by 5-methylphenazine-1-carboxylate 1-monooxygenase: RN69_17595, RN69_35515.
- Phenazine-1-carboxylate => 1-Hydroxyphenazine. Phenazine-1-carboxylate + NADH + Oxygen + H+ <=> 1-Hydroxyphenazine + NAD+ + CO2 + H2O (R11578, EC 1.14.13.218). Catalysed by 5-methylphenazine-1-carboxylate 1-monooxygenase: RN69_17595, RN69_35515.

Name of this pathway: Phenazine biosynthesis - Bradyrhizobium japonicum E109
KEGG pathway bjp00405
Class: Metabolism > Biosynthesis of other secondary metabolites
